Organism: Dioscorea dumetorum
Source: MapMan bin assignment (PLAZA 5.0)

Genes assigned to this bin (2):
- DDU032G0017
- DDU256G0202

MapMan bin: RNA processing > organelle machinery > RNA modification > C-to-U RNA editing > PPR-type RNA editing factor activities > RNA editing factor (MEF32)
Identifier: 16.11.3.3.4.29
Parent bin: RNA processing > organelle machinery > RNA modification > C-to-U RNA editing > PPR-type RNA editing factor activities
